MapMan bin: RNA processing > organelle machinery > RNA modification > C-to-U RNA editing > RNA editing factor (ORRM)
Species: Ananas comosus
Database: MapMan bin assignment (PLAZA 5.0)
Identifier: 16.11.3.3.2
Parent bin: RNA processing > organelle machinery > RNA modification > C-to-U RNA editing

Genes assigned to this bin (7):
- Aco008471
- Aco003900
- LOC109711684 (glycine-rich RNA-binding protein 2, mitochondrial-like)
- Aco017362
- Aco017574
- LOC109715602 (glycine-rich RNA-binding protein 2, mitochondrial-like)
- LOC109712035 (uncharacterized LOC109712035)
